Lycopene biosynthesis in Gossypium barbadense

Class: Carotenoid biosynthesis. Proteins placed by automatic annotation (unreviewed entries).

Member: 15-cis-phytoene desaturase (EC 1.3.5.5). Genes: S5Y7P0, ES319_A10G142100v1 (A0A2P5YLX1), ES319_D10G148300v1 (A0A5J5PT95)
  2 a plastoquinone + 15-cis-phytoene = 9,9',15-tri-cis-zeta-carotene + 2 a plastoquinol [RHEA:30287]
Member: 9,9'-di-cis-zeta-carotene desaturase (EC 1.3.5.6). Genes: ES319_D13G201800v1 (A0A5J5NTC1), ES319_D11G289300v1 (A0A5J5PII9), ES319_A13G190500v1 (A0A5J5T4A6), ES319_A11G272900v1 (A0A5J5TVI5)
  9,9'-di-cis-zeta-carotene + 2 a quinone = 7,7',9,9'-tetra-cis-lycopene + 2 a quinol [RHEA:30955]
Member: prolycopene isomerase (EC 5.2.1.13). Genes: ES319_D01G147000v1 (A0A5J5SSF3), ES319_A01G139500v1 (A0A5J5WX80)
  7,7',9,9'-tetra-cis-lycopene = all-trans-lycopene [RHEA:30971]
